One subsystem of AGORA2 Shigella flexneri 5a str M90T, a genome-scale metabolic model of Shigella flexneri 5a str M90T, version 2.01: 30 reactions and 23 genes.

- D-Arabinose 5-phosphate + H2O + Phosphoenolpyruvate <-> 3-Deoxy-D-manno-octulosonate 8-phosphate + phosphate in the cytosol. 3-deoxy-D-manno-octulosonic-acid 8-phosphate synthease, reversible (EC 2.5.1.55), encoded by Shigella_flexneri_5a_str_M90T__.RAST.CDS.2152.
- H2O + 3-Deoxy-D-manno-octulosonate 8-phosphate -> 3-Deoxy-D-manno-2-octulosonate + phosphate in the cytosol. 3-deoxy-manno-octulosonate-8-phosphatase (EC 3.1.3.45), encoded by Shigella_flexneri_5a_str_M90T__.RAST.CDS.4846.
- CTP + 3-Deoxy-D-manno-2-octulosonate -> CMP-3-deoxy-D-manno-octulosonate + Diphosphate in the cytosol. 3-deoxy-manno-octulosonate cytidylyltransferase (EC 2.7.7.38), encoded by Shigella_flexneri_5a_str_M90T__.RAST.CDS.2520.
- CMP-3-deoxy-D-manno-octulosonate + KDO-lipid IV(A) <-> CMP + H+ + KDO(2)-lipid IV(A) in the cytosol. 3-deoxy-D-manno-octulosonic acid transferase (EC 2.4.99.13), no gene assigned.
- Dodecanoyl-ACP (n-C12:0ACP) + KDO(2)-lipid IV(A) -> acyl carrier protein + KDO(2)-lipid IV(A) with laurate in the cytosol. Endotoxin Synthesis (lauroyl transferase) (EC 2.3.1.-), encoded by Shigella_flexneri_5a_str_M90T__.RAST.CDS.1422 or Shigella_flexneri_5a_str_M90T__.RAST.CDS.2339 or Shigella_flexneri_5a_str_M90T__.RAST.CDS.772 or Shigella_flexneri_5a_str_M90T__.RAST.CDS.5118.
- KDO(2)-lipid IV(A) with laurate + Myristoyl-ACP (n-C14:0ACP) -> acyl carrier protein + KDO(2)-lipid (A) in the cytosol. Endotoxin Synthesis (myristoyl transferase) (EC 2.3.1.-), no gene assigned.
- ADP-L-glycero-D-manno-heptose + KDO(2)-lipid (A) -> ADP + H+ + heptosyl-kdo2-lipidA in the cytosol. heptosyltransferase I (LPS core synthesis) (EC 2.4.1.-), encoded by Shigella_flexneri_5a_str_M90T__.RAST.CDS.4128.
- ADP-L-glycero-D-manno-heptose + heptosyl-kdo2-lipidA -> ADP + H+ + heptosyl-heptosyl-kdo2-lipidA in the cytosol. heptosyltransferase II (LPS core synthesis) (EC 2.4.1.-), encoded by Shigella_flexneri_5a_str_M90T__.RAST.CDS.4127.
- ATP + heptosyl-heptosyl-kdo2-lipidA -> ADP + H+ + phospho-heptosyl-heptosyl-kdo2-lipidA in the cytosol. LPS heptose kinase I (LPS core synthesis) (EC 2.7.1.166), encoded by Shigella_flexneri_5a_str_M90T__.RAST.CDS.4134.
- ADP-L-glycero-D-manno-heptose + phospho-heptosyl-heptosyl-kdo2-lipidA -> ADP + H+ + heptosyl-phospho-heptosyl-heptosyl-kdo2-lipidA in the cytosol. heptosyltransferase III (LPS core synthesis) (EC 2.4.1.-), encoded by Shigella_flexneri_5a_str_M90T__.RAST.CDS.4136.
- ATP + heptosyl-phospho-heptosyl-heptosyl-kdo2-lipidA -> ADP + H+ + phospho-heptosyl-phospho-heptosyl-heptosyl-kdo2-lipidA in the cytosol. LPS heptose kinase II (LPS core synthesis) (EC 2.7.1.167), encoded by Shigella_flexneri_5a_str_M90T__.RAST.CDS.4132.
- CMP-3-deoxy-D-manno-octulosonate + phospho-heptosyl-phospho-heptosyl-heptosyl-kdo2-lipidA -> CMP + H+ + kdo-phospho-heptosyl-phospho-heptosyl-heptosyl-kdo2-lipidA in the cytosol. 3-deoxy-D-manno-octulosonic acid transferase III (LPS core biosynthesis) (EC 2.4.99.12), no gene assigned.
- dTDP-L-rhamnose + kdo-phospho-heptosyl-phospho-heptosyl-heptosyl-kdo2-lipidA -> dTDP + H+ + inner core oligosaccharide lipid A (E coli) in the cytosol. rhamnosyltransferase I (LPS core biosynthesis) (EC 2.4.1.-), no gene assigned.
- inner core oligosaccharide lipid A (E coli) + UDPglucose -> glucosyl-inner core oligosaccharide lipid A + H+ + UDP in the cytosol. glucosyltransferase I (LPS core synthesis) (EC 2.4.1.-), encoded by Shigella_flexneri_5a_str_M90T__.RAST.CDS.4135.
- glucosyl-inner core oligosaccharide lipid A + UDPglucose -> galactosyl-glucosyl-inner core oligosaccharide lipid A + H+ + UDP in the cytosol. galactosyltransferase I (LPS core synthesis) (EC 2.4.1.-), no gene assigned.
- galactosyl-glucosyl-inner core oligosaccharide lipid A + UDPglucose -> glucosyl-galactosyl-glucosyl-inner core oligosaccharide lipid A + H+ + UDP in the cytosol. glucosyltransferase II (LPS core synthesis) (EC 2.4.1.-), no gene assigned.
- glucosyl-galactosyl-glucosyl-inner core oligosaccharide lipid A + UDPglucose -> glucosyl-glucosyl-galactosyl-glucosyl-inner core oligosaccharide lipid A + H+ + UDP in the cytosol. glucosyltransferase III (LPS core synthesis) (EC 2.4.1.-), encoded by Shigella_flexneri_5a_str_M90T__.RAST.CDS.4133.
- ADP-L-glycero-D-manno-heptose + glucosyl-glucosyl-galactosyl-glucosyl-inner core oligosaccharide lipid A -> ADP + core oligosaccharide lipid A + H+ in the cytosol. heptosyltransferase IV (LPS core synthesis) (EC 2.4.1.56), encoded by Shigella_flexneri_5a_str_M90T__.RAST.CDS.4130.
- CMP-3-deoxy-D-manno-octulosonate + 2,3,23-Tetrakis(beta-hydroxymyristoyl)-D-glucosaminyl-1,6-beta-D-glucosamine 1,4-bisphosphate -> CMP + H+ + KDO-lipid IV(A) in the cytosol. 3-deoxy-D-manno-octulosonic acid transferase (EC 2.4.99.12), no gene assigned.
- Sedoheptulose 7-phosphate <-> D-Glycero-D-manno-heptose 7-phosphate in the cytosol. sedoheptulose 7-phosphate isomerase (reversible) (EC 5.3.1.-), no gene assigned.
- ATP + D-Glycero-D-manno-heptose 7-phosphate -> ADP + D-Glycero-D-manno-heptose 1,7-bisphosphate + H+ in the cytosol. D-glycero-D-manno-heptose 7-phosphate kinase (EC 2.7.1.167, 2.7.7.70), no gene assigned.
- D-Glycero-D-manno-heptose 1,7-bisphosphate + H2O -> D-Glycero-D-manno-heptose 1-phosphate + phosphate in the cytosol. D-glycero-D-manno-heptose 1,7-bisphosphate phosphatase (EC 3.1.3.82, 3.1.3.83), encoded by Shigella_flexneri_5a_str_M90T__.RAST.CDS.3359.
- ATP + D-Glycero-D-manno-heptose 1-phosphate + H+ -> ADP-D-glycero-D-manno-heptose + Diphosphate in the cytosol. D-glycero-D-manno-hepose 1-phosphate adenyltransferase (EC 2.7.1.167, 2.7.7.70), no gene assigned.
- ADP-D-glycero-D-manno-heptose -> ADP-L-glycero-D-manno-heptose in the cytosol. ADP-D-glycero-D-manno-heptose epimerase (EC 5.1.3.20), encoded by Shigella_flexneri_5a_str_M90T__.RAST.CDS.4126.
- dTDP-4-dehydro-6-deoxy-L-mannose(2-) + H+ + NADPH <-> dTDP-L-rhamnose + NADP+ in the cytosol. dTDP-4-dehydrorhamnose reductase, reversible (EC 1.1.1.133), encoded by Shigella_flexneri_5a_str_M90T__.RAST.CDS.1149.
- H2O + UDP-3-O-(3-hydroxytetradecanoyl)-N-acetylglucosamine -> Acetate + UDP-3-O-(3-hydroxytetradecanoyl)-D-glucosamine in the cytosol. UDP-3-O-acetylglucosamine deacetylase (EC 3.5.1.108), encoded by Shigella_flexneri_5a_str_M90T__.RAST.CDS.3461.
- (R)-3-Hydroxytetradecanoyl-[acyl-carrier protein] + UDP-3-O-(3-hydroxytetradecanoyl)-D-glucosamine -> acyl carrier protein + H+ + UDP-2,3-bis(3-hydroxytetradecanoyl)glucosamine in the cytosol. UDP-3-O-(3-hydroxymyristoyl)glucosamine acyltransferase (EC 2.3.1.191), encoded by Shigella_flexneri_5a_str_M90T__.RAST.CDS.3381.
- 2,3-Bis(3-hydroxytetradecanoyl)-beta-D-glucosaminyl 1-phosphate + UDP-2,3-bis(3-hydroxytetradecanoyl)glucosamine -> H+ + Lipid A Disaccharide + UDP in the cytosol. Lipid A disaccaride synthase (EC 2.4.1.182), encoded by Shigella_flexneri_5a_str_M90T__.RAST.CDS.3378.
- ATP + Lipid A Disaccharide -> ADP + H+ + 2,3,23-Tetrakis(beta-hydroxymyristoyl)-D-glucosaminyl-1,6-beta-D-glucosamine 1,4-bisphosphate in the cytosol. Tetraacyldisaccharide 4kinase (EC 2.7.1.130), encoded by Shigella_flexneri_5a_str_M90T__.RAST.CDS.2523.
- H2O + UDP-2,3-bis(3-hydroxytetradecanoyl)glucosamine -> 2 H+ + 2,3-Bis(3-hydroxytetradecanoyl)-beta-D-glucosaminyl 1-phosphate + UMP in the cytosol. UDP-sugar hydrolase (EC 3.6.1.45), encoded by Shigella_flexneri_5a_str_M90T__.RAST.CDS.3019.

Subsystem: Lipopolysaccharide biosynthesis